Basigin interactions

Organism: Gallus gallus
Source: Reactome R-GGA-210991

Inferred computationally, by protein orthology, from the curated human pathway; names of forms and residue numbers follow that pathway's proteins.

Parent pathway: Cell surface interactions at the vascular wall

Evidence (PubMed): 17700972

Steps (the source gives no order):

Step 1: Basigin binds CyPA
BSG [plasma membrane] + PPIA [extracellular region] => BSG:PPIA [plasma membrane]
Activated by: HS [extracellular region]
Where:
  BSG:PPIA = complex of BSG, PPIA
  HS = heparan sulfate
Evidence (PubMed): 11943775

Step 2: Basigin binds Matrix metalloproteinase-1
BSG [plasma membrane] + MMP1(100-469) [extracellular region] => BSG:MMP1(100-469) [plasma membrane]
Where:
  BSG:MMP1(100-469) = complex of BSG, MMP1(100-469)
Evidence (PubMed): 10706100

Step 3: Basigin binds Mannose-carrying cell recognition molecules
BSG + ROBO1 => Basigin:Mannose-carrying cell recognition molecules
Location: plasma membrane
Where:
  Basigin:Mannose-carrying cell recognition molecules = complex of BSG, ROBO1
Evidence (PubMed): 12558975

Step 4: CyP60 chaperones Basigin
PPIL2 [Golgi lumen] + BSG [Golgi membrane] => CyP60 complexed with Basigin [Golgi membrane]
Where:
  CyP60 complexed with Basigin = complex of PPIL2, BSG
Evidence (PubMed): 15946952

Step 5: Basigin homodimerises
2 BSG => BSG dimer
Location: plasma membrane
Where:
  BSG dimer = complex of 2 BSG
Evidence (PubMed): 10880960

Step 6: Basigin binds MCT1, MCT3 and MCT4
2 BSG + 2 Monocarboxylate Transporter Set (MCT) => BSG:MCTs
Location: plasma membrane
Where:
  Monocarboxylate Transporter Set (MCT) = any of SLC16A1, SLC16A8, SLC16A3
  BSG:MCTs = complex of 2 BSG, Monocarboxylate Transporter Homodimers
  Monocarboxylate Transporter Homodimers = any of MCT1 homodimer, MCT3 homodimer, MCT4 homodimer
  MCT1 homodimer = complex of 2 SLC16A1
  MCT3 homodimer = complex of 2 SLC16A8
  MCT4 homodimer = complex of 2 SLC16A3
Evidence (PubMed): 10921872, 16260747, 11719518

Step 7: Caveolin-1 binds Basigin
CAV1 + BSG => Caveolin-1 bound to Basigin
Location: Golgi membrane
Where:
  Caveolin-1 bound to Basigin = complex of CAV1, BSG
Evidence (PubMed): 15201341, 14707126

Step 8: Basigin binds to integrins
BSG + Integrin alpha3beta1, alpha6beta1 => BSG:Integrin alpha3beta1, alpha6beta1
Location: plasma membrane
Where:
  Integrin alpha3beta1, alpha6beta1 = any of Integrin alpha3beta1, Integrin alpha6beta1
  Integrin alpha3beta1 = complex of ITGB1, ITGA3(33-1051)
  Integrin alpha6beta1 = complex of ITGA6(24-1130), ITGB1
  BSG:Integrin alpha3beta1, alpha6beta1 = complex of BSG, Integrin alpha3beta1, alpha6beta1
Evidence (PubMed): 9360995

Members (12): BSG, CAV1, ITGA3, ITGA6, ITGB1, MMP1, PPIA, PPIL2, ROBO1, SLC16A1, SLC16A3, SLC16A8